Carbapenem biosynthesis - Kushneria marisflavi
KEGG pathway kma00332
Organism: Kushneria marisflavi (Prokaryotes > Bacteria > other Gammaproteobacteria > Kushneria)
The steps and any description are KEGG's general ones. This genome's genes are matched to them by orthology.
Class: Metabolism > Biosynthesis of other secondary metabolites

## Reactions
* L-Glutamate => L-Glutamyl 5-phosphate. ATP + L-Glutamate <=> ADP + L-Glutamyl 5-phosphate (R00239, EC 2.7.2.11). Catalysed by glutamate 5-kinase: B9H00_05295.
* L-Glutamyl 5-phosphate => L-Glutamate 5-semialdehyde. L-Glutamate 5-semialdehyde + Orthophosphate + NADP+ <=> L-Glutamyl 5-phosphate + NADPH + H+ (R03313, EC 1.2.1.41). Catalysed by glutamate-5-semialdehyde dehydrogenase: B9H00_01290.
